Pyrimidine biosynthesis in Iodobacter ciconiae H11R3

Genome GCF_003952345.1 (Betaproteobacteria); 10 of 10 orthologous groups present.

- PyrB, Asparta (COG0540; Hte carbamoyltransferase, catalytic subunit): EJO50_RS01425 (WP_125971239.1, 429 aa), EJO50_RS11680 (WP_233702064.1, 326 aa)
- PyrC, Dihydroorotase (COG0418; EC 3.5.2.3): EJO50_RS11825 (WP_125974394.1, 344 aa)
- AllB, Dihydroorotase (COG0044; EC 3.5.2.3): EJO50_RS11675 (WP_125974343.1, 425 aa)
- PyrD, Dihydroorotate dehydrogenase (COG0167; EC 1.3.5.2): EJO50_RS06000 (WP_125972394.1, 310 aa)
- PyrE, Orotate phosphoribosyltransferase (COG0461; EC 2.4.2.10): EJO50_RS13025 (WP_125974826.1, 212 aa)
- PyrF, Orotidine-5'-phosphate decarboxylase (COG0284; EC 4.1.1.23): EJO50_RS06505 (WP_125972575.1, 231 aa)
- Adk, Adenylate kinase (COG0563; EC 2.7.4.3): EJO50_RS03270 (WP_125971565.1, 218 aa)
- PyrH, Uridylate kinase (COG0528; EC 2.7.4.22): EJO50_RS06335 (WP_125972516.1, 239 aa)
- Ndk, Nucleoside diphosphate kinase (COG0105; EC 2.7.4.6): EJO50_RS05730 (WP_046349887.1, 141 aa)
- PyrG, CTP synthase (UTP-ammonia lyase) (COG0504; EC 6.3.4.2): EJO50_RS06805 (WP_125972686.1, 550 aa)
